One subsystem of EMBL GEMs Pelobacter carbinolicus DSM 2380, a genome-scale metabolic model of Pelobacter carbinolicus DSM 2380: 9 reactions and 20 genes.
The model file names no subsystems; reactions are grouped by the subsystem or pathway that their identifiers have in BiGG, VMH, KEGG or MetaCyc, so a group may be only a fragment of its pathway.

- ATP [cytosol] + H2O [cytosol] + Calcium [extracellular space] → ADP [cytosol] + Calcium [cytosol] + H+ [cytosol] + Phosphate [cytosol]. Calcium transport via ABC system (EC 3.6.3.8), encoded by WP_011340617.1.
- Formate [cytosol] + 3 H+ [cytosol] + Ubiquinone-8 [cytosol] → CO2 [cytosol] + Ubiquinol-8 [cytosol] + 2 H+ [extracellular space]. Formate dehydrogenase (quinone-8: 2 protons) (EC 1.2.2.1), encoded by WP_011342480.1.
- 4 H+ [cytosol] + Menaquinone 8 [cytosol] + NADH [cytosol] → Menaquinol 8 [cytosol] + NAD+ [cytosol] + 3 H+ [periplasm]. NADH dehydrogenase (menaquinone-8 & 3 protons) (periplasm) (EC 1.6.5.3), encoded by WP_011339866.1 and WP_011339867.1 and WP_011339868.1 and WP_011339869.1 and WP_011339870.1 and WP_011339871.1 and WP_011339872.1 and WP_011339873.1 and WP_011339874.1 and WP_011339877.1 and WP_041531486.1 and WP_081424983.1.
- H+ + NADH + Ubiquinone-8 → NAD+ + Ubiquinol-8 in the cytosol. NADH dehydrogenase (ubiquinone-8 ), encoded by WP_011342032.1.
- 2 H+ [cytosol] + Nitrate [cytosol] + Ubiquinol-8 [cytosol] → H2O [cytosol] + Nitrite [cytosol] + Ubiquinone-8 [cytosol] + 2 H+ [extracellular space]. Nitrate reductase (Ubiquinol-8), no gene assigned.
- 5 H+ + 3 NADH + Nitrite → 2 H2O + 3 NAD+ + Ammonium in the cytosol. Nitrite Reductase (NADH) (EC 1.7.1.4), encoded by WP_011340470.1.
- H+ + NADPH + Ubiquinone → NADP+ + Ubiquinol in the cytosol. QRr, encoded by WP_011341080.1.
- H+ + NADPH + Oxidized thioredoxin → NADP+ + Reduced thioredoxin in the cytosol. Thioredoxin reductase (NADPH) (EC 1.8.1.9), encoded by WP_011339766.1 or WP_011342731.1 or (WP_011342731.1 and WP_011342863.1).
- 2-Demethylmenaquinol 8 [cytosol] + 2 H+ [periplasm] + Thiosulfate [periplasm] → 2-Demethylmenaquinone 8 [cytosol] + 2 H+ [cytosol] + Hydrogen sulfide [periplasm] + Sulfite [periplasm]. Thiosulfate Dehydrogenase Demethylmenaquinol 8  periplasm, no gene assigned.

Subsystem: Oxidative Phosphorylation